# Cutin, suberine and wax biosynthesis - Gordonia amicalis
KEGG pathway gami00073
Organism: Gordonia amicalis (Prokaryotes > Bacteria > Actinomycetota > Gordonia)
Projected from a reference pathway through KEGG orthologs, so not all of it need apply to this organism.
Class: Metabolism > Lipid metabolism

[Reactions]
Long-chain acyl-CoA + Primary alcohol => Wax ester. Long-chain acyl-CoA + Long-chain alcohol <=> CoA + Wax ester (R13459, EC 2.3.1.75). Catalysed by wax synthase / diacylglycerol O-acyltransferase: IHQ52_00005, IHQ52_01075, IHQ52_04860, IHQ52_05585, IHQ52_06400, IHQ52_21340, IHQ52_22370.
Long-chain acyl-CoA => Long-chain alcohol. Long-chain acyl-CoA + 2 NADPH + 2 H+ <=> Long-chain alcohol + 2 NADP+ + CoA (R10104, EC 1.2.1.84). Catalysed by alcohol-forming fatty acyl-CoA reductase: IHQ52_11410.
